One subsystem of Gemmobacter-aquarius (paromita98/RECONSTRUCTION-OF-GENOME-SCALE-METABOLIC-MODEL), a genome-scale metabolic model of Paragemmobacter aquarius: 19 reactions.

1. Succinyl-CoA:acetyl-CoA C-acyltransferase, EC 2.3.1.9, 2.3.1.16
   CoA + 3-Oxoadipyl-CoA => Acetyl-CoA + Succinyl-CoA  (cytosol)
   KEGG R00829; MetaNetX MNXR94967

2. acetyl-CoA:propanoyl-CoA 2-C-acetyltransferase, EC 2.3.1.9, 2.3.1.16
   Acetyl-CoA + Propionyl-CoA <=> CoA + 2-Methylacetoacetyl-CoA  (cytosol)
   KEGG R00927; MetaNetX MNXR95195

3. butanoyl-CoA:acetyl-CoA C-butanoyltransferase, EC 2.3.1.9, 2.3.1.16
   Acetyl-CoA + Butyryl-CoA <=> CoA + 3-Oxohexanoyl-CoA  (cytosol)
   KEGG R01177; MetaNetX MNXR95196

4. Octanoyl-CoA:acetyl-CoA C-acyltransferase, EC 2.3.1.9, 2.3.1.16
   Acetyl-CoA + Octanoyl-CoA <=> CoA + 3-Oxodecanoyl-CoA  (cytosol)
   KEGG R03778; MetaNetX MNXR95198

5. myristoyl-CoA:acetylCoA C-myristoyltransferase, EC 2.3.1.9, 2.3.1.16
   Acetyl-CoA + Myristoyl-CoA <=> CoA + 3-Oxopalmitoyl-CoA  (cytosol)
   KEGG R03991; MetaNetX MNXR95203

6. Decanoyl-CoA:acetyl-CoA C-acyltransferase, EC 2.3.1.9, 2.3.1.16
   Acetyl-CoA + Decanoyl-CoA <=> CoA + 3-Oxododecanoyl-CoA  (cytosol)
   KEGG R04742; MetaNetX MNXR95200

7. Hexanoyl-CoA:acetyl-CoA C-acyltransferase, EC 2.3.1.9, 2.3.1.16
   Acetyl-CoA + Hexanoyl-CoA <=> CoA + 3-Oxooctanoyl-CoA  (cytosol)
   KEGG R04747; MetaNetX MNXR109092

8. rxn03796, EC 2.3.1.9, 2.3.1.16
   CoA + Benzoyl acetyl-CoA <=> H+ + Acetyl-CoA + Benzoyl-CoA  (cytosol)
   KEGG R05506; MetaNetX MNXR109642

9. Acyl-CoA:acetyl-CoA C-acyltransferase, EC 2.3.1.9, 2.3.1.16
   Acetyl-CoA + Acyl-CoA <=> CoA + 3-Oxoacyl-CoA  (cytosol)
   KEGG R00391; MetaNetX MNXR100928

10. Lauroyl-CoA:acetyl-CoA C-acyltransferase, EC 2.3.1.9, 2.3.1.16
   Acetyl-CoA + Lauroyl-CoA <=> CoA + 3-Oxotetradecanoyl-CoA  (cytosol)
   KEGG R03858; MetaNetX MNXR95201

11. rxn07681, EC 2.3.1.9, 2.3.1.16
   Acetyl-CoA + OPC6-CoA <=> CoA + 3-Oxo-OPC8-CoA  (cytosol)
   KEGG R07891; MetaNetX MNXR111474

12. rxn07685, EC 2.3.1.9, 2.3.1.16
   Acetyl-CoA + OPC4-CoA <=> CoA + 3-Oxo-OPC6-CoA  (cytosol)
   KEGG R07895; MetaNetX MNXR111478

13. rxn07689, EC 2.3.1.9, 2.3.1.16
   Acetyl-CoA + (+)-7-Isojasmonic acid CoA <=> CoA + 3-Oxo-OPC4-CoA  (cytosol)
   KEGG R07899; MetaNetX MNXR111482

14. rxn07727, EC 2.3.1.9, 2.3.1.16
   Acetyl-CoA + (4Z,7Z,10Z,13Z,16Z,19Z)-Docosahexaenoyl-CoA <=> CoA + (6Z,9Z,12Z,15Z,18Z,21Z)-3-Oxotetracosahexa-6,9,12,15,18,21-enoyl-CoA  (cytosol)
   KEGG R07937; MetaNetX MNXR111520

15. rxn07743, EC 2.3.1.9, 2.3.1.16
   Acetyl-CoA + (4Z,7Z,10Z,13Z,16Z)-Docosapentaenoyl-CoA <=> CoA + (6Z,9Z,12Z,15Z,18Z)-3-Oxotetracosapenta-6,9,12,15,18-enoyl-CoA  (cytosol)
   KEGG R07953; MetaNetX MNXR111536

16. 7-methyl-3-oxo-6-octenoyl-CoA:acetyl-CoA C-acyltransferase, EC 2.3.1.9, 2.3.1.16
   CoA + 7-Methyl-3-oxo-6-octenoyl-CoA <=> Acetyl-CoA + 5-Methylhex-4-enoyl-CoA  (cytosol)
   KEGG R08091; MetaNetX MNXR111670

17. 3-methylcrotonyl-CoA:acetyl-CoA C-acyltransferase, EC 2.3.1.9, 2.3.1.16
   CoA + 5-Methyl-3-oxo-4-hexenoyl-CoA <=> H+ + Acetyl-CoA + Dimethylacryloyl-CoA  (cytosol)
   KEGG R08095; MetaNetX MNXR111674

18. acetyl-CoA C-acyltransferase, putative / 3-ketoacyl-CoA thiolase, putative, EC 2.3.1.9, 2.3.1.16
   CoA + 3alpha,7alpha-Dihydroxy-5beta-24-oxocholestanoyl-CoA => Propionyl-CoA + Chenodeoxyglycocholoyl-CoA  (cytosol)

19. 3-ketoacyl-CoA thiolase, EC 2.3.1.9, 2.3.1.16
   CoA + 3-Oxostearoyl-CoA => H+ + Acetyl-CoA + Palmitoyl-CoA  (cytosol)

Subsystem: 4-ethylphenol degradation (anaerobic)